One subsystem of EMBL GEMs Pseudonocardia asaccharolytica DSM 44247 NBRC 16224, a genome-scale metabolic model of Pseudonocardia asaccharolytica DSM 44247 NBRC 16224: 5 reactions and 10 genes.
The model file names no subsystems; reactions are grouped by the subsystem or pathway that their identifiers have in BiGG, VMH, KEGG or MetaCyc, so a group may be only a fragment of its pathway.

1. FRD5, EC 1.3.99.1
   Fumarate + Menaquinol 6 → Succinate + Menaquinone 6  (cytosol)
   Genes: WP_028930447.1 and WP_028930449.1 and WP_028930450.1 and WP_084796147.1

2. 2-oxoglutarate synthase (rev), EC 1.2.7.3
   2-Oxoglutarate + CoA + H+ + Oxidized ferredoxin → CO2 + Succinyl-CoA + Reduced ferredoxin  (cytosol)

3. Pyruvate carboxylase, EC 6.4.1.1
   ATP + Bicarbonate + Pyruvate → ADP + H+ + Oxaloacetate + Phosphate  (cytosol)
   Genes: WP_028928369.1 or WP_028930490.1 or WP_084796222.1

4. Pyruvate dehydrogenase (dihydrolipoamide dehydrogenase) reversible, EC 1.8.1.4
   NAD+ + Dihydrolipoamide → H+ + NADH + Lipoamide  (cytosol)
   Genes: WP_028931717.1 or (WP_028930428.1 and WP_037055565.1)

5. Oxoglutarate dehydrogenase (lipoamide), EC 1.2.4.2
   2-Oxoglutarate + H+ + Lipoamide ⇌ CO2 + S Succinyldihydrolipoamide  (cytosol)

Subsystem: TCA cycle